Organism: Sinorhizobium terangae. Proteins placed by automatic annotation (unreviewed entries).

Sub-pathway: 5-phospho-alpha-D-ribose 1-diphosphate from D-ribose 5-phosphate (route I)
Step 1 of 1: ribose-phosphate diphosphokinase (EC 2.7.6.1). Genes: prs (GHK62_22440, A0A6N7LKQ8)
  D-ribose 5-phosphate + ATP = 5-phospho-alpha-D-ribose 1-diphosphate + AMP + H(+) [RHEA:15609]

Sub-pathway: 5-phospho-alpha-D-ribose 1-diphosphate from D-ribose 5-phosphate (route II)
Step 3 of 3: ribose 1,5-bisphosphate phosphokinase (EC 2.7.4.23). Genes: phnN (GHK62_05965, A0A6N7L943)
  alpha-D-ribose 1,5-bisphosphate + ATP = 5-phospho-alpha-D-ribose 1-diphosphate + ADP [RHEA:20109]

Not placed at a step:
Member: phosphopentomutase (EC 5.4.2.7). Genes: deoB (GHK62_21500, A0A6N7LI00)
  alpha-D-ribose 1-phosphate = D-ribose 5-phosphate [RHEA:18793]
  2-deoxy-alpha-D-ribose 1-phosphate = 2-deoxy-D-ribose 5-phosphate [RHEA:27658]

Pathway: 5-phospho-alpha-D-ribose 1-diphosphate biosynthesis (metabolic intermediate biosynthesis) in Sinorhizobium terangae.
